Dimethylallyl diphosphate biosynthesis in Mycobacterium simiae

Class: Isoprenoid biosynthesis. Proteins placed by automatic annotation (unreviewed entries).

Sub-pathway: dimethylallyl diphosphate from (2E)-4-hydroxy-3-methylbutenyl diphosphate
Step 1 of 1: 4-hydroxy-3-methylbut-2-enyl diphosphate reductase (EC 1.17.7.4). Genes: ispH (B5M45_05785, A0A1X0YDD6), ispH (F0Q45_03585, A0A5B1BW24)
  dimethylallyl diphosphate + 2 oxidized [2Fe-2S]-[ferredoxin] + H2O = (2E)-4-hydroxy-3-methylbut-2-enyl diphosphate + 2 reduced [2Fe-2S]-[ferredoxin] + 2 H(+) [RHEA:24825]
  isopentenyl diphosphate + 2 oxidized [2Fe-2S]-[ferredoxin] + H2O = (2E)-4-hydroxy-3-methylbut-2-enyl diphosphate + 2 reduced [2Fe-2S]-[ferredoxin] + 2 H(+) [RHEA:24488]
